Gluconeogenesis in Rodentibacter genomosp. 1

Class: Carbohydrate biosynthesis. Proteins placed by automatic annotation (unreviewed entries).

Member: glucose-6-phosphate isomerase (EC 5.3.1.9). Genes: pgi (BKK54_04950, A0A1V3J708)
  alpha-D-glucose 6-phosphate = beta-D-fructose 6-phosphate [RHEA:11816]
Member: triose-phosphate isomerase (EC 5.3.1.1). Genes: tpiA (BKK54_07910, A0A1V3J4L8)
  D-glyceraldehyde 3-phosphate = dihydroxyacetone phosphate [RHEA:18585]
Member: phosphoenolpyruvate carboxykinase (ATP) (EC 4.1.1.49). Genes: pckA (BKK54_08225, A0A1V3J3U4)
  oxaloacetate + ATP = phosphoenolpyruvate + ADP + CO2 [RHEA:18617]
